# beta-Alanine metabolism - Uruburuella testudinis
KEGG pathway ute00410
Organism: Uruburuella testudinis (Prokaryotes > Bacteria > Betaproteobacteria > Uruburuella)
Derived from the reference map by orthology, which does not show that the pathway is active here.
Only part of this genome's gene assignments is listed here.
Class: Metabolism > Metabolism of other amino acids

## Reactions
- beta-Alanine <=> 3-Oxopropanoate. beta-Alanine + 2-Oxoglutarate <=> 3-Oxopropanoate + L-Glutamate (R00908, EC 2.6.1.19). Catalysed by 4-aminobutyrate aminotransferase: gabT (LVJ83_10955).
- beta-Alanine => Pantothenate. ATP + (R)-Pantoate + beta-Alanine <=> AMP + Diphosphate + Pantothenate (R02473, EC 6.3.2.1). Catalysed by pantoate--beta-alanine ligase: panC (LVJ83_06690).
- L-Aspartate => beta-Alanine. L-Aspartate <=> beta-Alanine + CO2 (R00489, EC 4.1.1.11). Catalysed by aspartate 1-decarboxylase: LVJ83_07670.
- 3-Aminopropanal => beta-Alanine. 3-Aminopropanal + NAD+ + H2O <=> beta-Alanine + NADH + H+ (R00904, EC 1.2.1.3). Catalysed by aldehyde dehydrogenase (NAD+): LVJ83_09560, LVJ83_10290.
- 4-Aminobutyraldehyde => 4-Aminobutanoate. 4-Aminobutyraldehyde + NAD+ + H2O <=> 4-Aminobutanoate + NADH + H+ (R02549, EC 1.2.1.3). Catalysed by aldehyde dehydrogenase (NAD+): LVJ83_09560, LVJ83_10290.
